lipid metabolism > lipid degradation > beta-oxidation
Chlamydomonas reinhardtii, MapMan bin assignment (MapMan 3, JGI v5.5)

Identifier: 11.9.4
Parent bin: lipid metabolism > lipid degradation
Child terms with annotated genes: lipid metabolism > lipid degradation > beta-oxidation > acyl CoA DH (4); lipid metabolism > lipid degradation > beta-oxidation > multifunctional (1); lipid metabolism > lipid degradation > beta-oxidation > acyl CoA DH;lipid metabolism (1); lipid metabolism > lipid degradation > beta-oxidation > acyl-CoA thioesterase (1)

lipid metabolism > lipid degradation > beta-oxidation > acyl CoA DH (4):
CHLRE_16g687350v5, CHLRE_16g675850v5, CHLRE_11g467350v5, CHLRE_16g689050v5

lipid metabolism > lipid degradation > beta-oxidation > multifunctional (1):
CHLRE_16g695050v5

lipid metabolism > lipid degradation > beta-oxidation > acyl CoA DH;lipid metabolism (1):
- CHLRE_05g232002v5 (uncharacterized protein)

lipid metabolism > lipid degradation > beta-oxidation > acyl-CoA thioesterase (1):
CHLRE_04g213761v5
